A KEGG organism pathway
Organism: Burkholderia diffusa (Prokaryotes > Bacteria > Betaproteobacteria > Burkholderia)
Derived from the reference map by orthology, which does not show that the pathway is active here.

Genes
WI26_11305: endonuclease III [K10773; EC 3.2.2.-, 4.2.99.18]
WI26_02165: uracil-DNA glycosylase [K03648; EC 3.2.2.27]
WI26_13490: A/G-specific adenine glycosylase [K03575; EC 3.2.2.31]
WI26_13495: formamidopyrimidine-DNA glycosylase [K10563; EC 3.2.2.23, 4.2.99.18]
WI26_09915: DNA-3-methyladenine glycosylase [K01247; EC 3.2.2.21]
WI26_15285: 3-methyladenine DNA glycosylase 2 [K01247; EC 3.2.2.21]
WI26_16570: adenosine deaminase [K13529; EC 3.2.2.21]
WI26_00810: DNA-3-methyladenine glycosidase [K01246; EC 3.2.2.20]
WI26_27375: hydroxyacid dehydrogenase [K21929; EC 3.2.2.27]
WI26_09695: DNA polymerase [K21929; EC 3.2.2.27]
WI26_10245: exodeoxyribonuclease III [K01142; EC 3.1.11.2]
WI26_15040: exodeoxyribonuclease III [K01142; EC 3.1.11.2]
WI26_18115: DNA polymerase I [K02335; EC 2.7.7.7]
WI26_10105: single-stranded-DNA-specific exonuclease RecJ [K07462; EC 3.1.-.-]
ligA (WI26_09605): aromatic ring-opening dioxygenase LigA [K01972; EC 6.5.1.2]

Name of this pathway: Base excision repair - Burkholderia diffusa
KEGG pathway bdf03410
Class: Genetic Information Processing > Replication and repair
